# RNA biosynthesis > RNA polymerase I-dependent transcription > CCG-interacting transcriptional regulator (CBP)

Organism: Fragaria vesca
Source: MapMan bin assignment (PLAZA 5.0)

Genes assigned to this bin (1):
- FvH4_2g07110

Identifier: 15.2.4
Parent bin: RNA biosynthesis > RNA polymerase I-dependent transcription
